A KEGG organism pathway
Organism: Microbacterium maritypicum (Prokaryotes > Bacteria > Actinomycetota > Microbacterium)
Genes are placed on KEGG's reference pathway by orthology. The organism may not use every step.

[Reaction sequence 1]
1) Acetyl-CoA + Oxaloacetate <=> Citrate. Citrate + CoA <=> Acetyl-CoA + H2O + Oxaloacetate (R00351, EC 2.3.3.1, 2.3.3.5). Catalysed by citrate synthase: NMQ05_11780; 2-methylcitrate synthase: NMQ05_15980.
2) Citrate <=> Isocitrate. Citrate <=> cis-Aconitate + H2O (R01325, EC 4.2.1.3). Catalysed by aconitate hydratase A / 2-methylisocitrate dehydratase: NMQ05_08455. Then: Isocitrate <=> cis-Aconitate + H2O (R01900, EC 4.2.1.3). Catalysed by aconitate hydratase A / 2-methylisocitrate dehydratase: NMQ05_08455. Alternatively: Citrate <=> Isocitrate (R01324, EC 4.2.1.3). Catalysed by aconitate hydratase A / 2-methylisocitrate dehydratase: NMQ05_08455.
3) Isocitrate => 2-Oxoglutarate. Isocitrate + NADP+ <=> Oxalosuccinate + NADPH + H+ (R01899, EC 1.1.1.42). Catalysed by isocitrate dehydrogenase: NMQ05_05555. Then: Oxalosuccinate <=> 2-Oxoglutarate + CO2 (R00268, EC 1.1.1.42). Catalysed by isocitrate dehydrogenase: NMQ05_05555. Alternatively: Isocitrate + NADP+ <=> 2-Oxoglutarate + CO2 + NADPH + H+ (R00267, EC 1.1.1.42). Catalysed by isocitrate dehydrogenase: NMQ05_05555.
4) 2-Oxoglutarate + Enzyme N6-(lipoyl)lysine => [Dihydrolipoyllysine-residue succinyltransferase] S-succinyldihydrolipoyllysine. 2-Oxoglutarate + Thiamin diphosphate <=> 3-Carboxy-1-hydroxypropyl-ThPP + CO2 (R00621, EC 1.2.4.2). Catalysed by multifunctional 2-oxoglutarate metabolism enzyme: NMQ05_11185. Then: 3-Carboxy-1-hydroxypropyl-ThPP + Enzyme N6-(lipoyl)lysine <=> [Dihydrolipoyllysine-residue succinyltransferase] S-succinyldihydrolipoyllysine + Thiamin diphosphate (R03316, EC 1.2.4.2). Catalysed by multifunctional 2-oxoglutarate metabolism enzyme: NMQ05_11185. Alternatively: 2-Oxoglutarate + Enzyme N6-(lipoyl)lysine <=> [Dihydrolipoyllysine-residue succinyltransferase] S-succinyldihydrolipoyllysine + CO2 (R01700, EC 1.2.4.2). Catalysed by multifunctional 2-oxoglutarate metabolism enzyme: NMQ05_11185.
5) [Dihydrolipoyllysine-residue succinyltransferase] S-succinyldihydrolipoyllysine <=> Succinyl-CoA + Enzyme N6-(dihydrolipoyl)lysine. Succinyl-CoA + Enzyme N6-(dihydrolipoyl)lysine <=> CoA + [Dihydrolipoyllysine-residue succinyltransferase] S-succinyldihydrolipoyllysine (R02570, EC 2.3.1.61). Catalysed by multifunctional 2-oxoglutarate metabolism enzyme: NMQ05_11185.
6) Enzyme N6-(dihydrolipoyl)lysine <=> Enzyme N6-(lipoyl)lysine. Enzyme N6-(dihydrolipoyl)lysine + NAD+ <=> Enzyme N6-(lipoyl)lysine + NADH + H+ (R07618, EC 1.8.1.4). Catalysed by dihydrolipoyl dehydrogenase: lpdA (NMQ05_07050), lpdA (NMQ05_08365).
7) Succinyl-CoA <=> Succinate. ATP + Succinate + CoA <=> ADP + Orthophosphate + Succinyl-CoA (R00405, EC 6.2.1.5). Catalysed by succinyl-CoA synthetase alpha subunit: sucD (NMQ05_05475); succinyl-CoA synthetase beta subunit: sucC (NMQ05_05470).
8) Succinate <=> Fumarate. Quinone + Succinate <=> Hydroquinone + Fumarate (R02164, EC 1.3.5.1). Catalysed by succinate dehydrogenase flavoprotein subunit: NMQ05_03100, sdhA (NMQ05_06190); succinate dehydrogenase iron-sulfur subunit: NMQ05_06185; succinate dehydrogenase cytochrome b subunit: sdhC (NMQ05_06200); succinate dehydrogenase membrane anchor subunit: NMQ05_06195.
9) Fumarate <=> (S)-Malate. (S)-Malate <=> Fumarate + H2O (R01082, EC 4.2.1.2). Catalysed by fumarate hydratase, class II: NMQ05_12105.
10) (S)-Malate => Oxaloacetate. (S)-Malate + NAD+ <=> Oxaloacetate + NADH + H+ (R00342, EC 1.1.1.37). Catalysed by malate dehydrogenase: NMQ05_02640. Alternatively: (S)-Malate + Quinone <=> Oxaloacetate + Hydroquinone (R00361, EC 1.1.5.4). Catalysed by malate dehydrogenase (quinone): mqo (NMQ05_13955).

[Reaction sequence 2]
1) Pyruvate + Thiamin diphosphate => 2-(alpha-Hydroxyethyl)thiamine diphosphate. Pyruvate + Thiamin diphosphate <=> 2-(alpha-Hydroxyethyl)thiamine diphosphate + CO2 (R00014, EC 1.2.4.1). Catalysed by pyruvate dehydrogenase E1 component: aceE (NMQ05_08250).
2) 2-(alpha-Hydroxyethyl)thiamine diphosphate + Enzyme N6-(lipoyl)lysine <=> [Dihydrolipoyllysine-residue acetyltransferase] S-acetyldihydrolipoyllysine + Thiamin diphosphate (R03270, EC 1.2.4.1). Catalysed by pyruvate dehydrogenase E1 component: aceE.
3) [Dihydrolipoyllysine-residue acetyltransferase] S-acetyldihydrolipoyllysine <=> Acetyl-CoA + Enzyme N6-(dihydrolipoyl)lysine. Acetyl-CoA + Enzyme N6-(dihydrolipoyl)lysine <=> CoA + [Dihydrolipoyllysine-residue acetyltransferase] S-acetyldihydrolipoyllysine (R02569, EC 2.3.1.12). Catalysed by pyruvate dehydrogenase E2 component (dihydrolipoyllysine-residue acetyltransferase): sucB (NMQ05_08360).
  Alternative to steps 1-3: Pyruvate => Acetyl-CoA. Pyruvate + CoA + NAD+ <=> Acetyl-CoA + CO2 + NADH + H+ (R00209, EC 1.2.1.104). Catalysed by pyruvate dehydrogenase E1 component: aceE; dihydrolipoyl dehydrogenase: lpdA; pyruvate dehydrogenase E2 component (dihydrolipoyllysine-residue acetyltransferase): sucB.
4) Enzyme N6-(dihydrolipoyl)lysine <=> Enzyme N6-(lipoyl)lysine. Reaction R07618 (lpdA), as in step 6 of reaction sequence 1.

[Further reactions]
  Oxaloacetate => Phosphoenolpyruvate. GTP + Oxaloacetate <=> GDP + Phosphoenolpyruvate + CO2 (R00431, EC 4.1.1.32). Catalysed by phosphoenolpyruvate carboxykinase (GTP): NMQ05_12460.
  Oxaloacetate => Phosphoenolpyruvate. ITP + Oxaloacetate <=> IDP + Phosphoenolpyruvate + CO2 (R00726, EC 4.1.1.32). Catalysed by phosphoenolpyruvate carboxykinase (GTP): NMQ05_12460.
  Pyruvate => Oxaloacetate. ATP + Pyruvate + HCO3- <=> ADP + Orthophosphate + Oxaloacetate (R00344, EC 6.4.1.1). Catalysed by pyruvate carboxylase: NMQ05_07080.

[Compounds on the reference map, across all species]
Pyruvate; Acetyl-CoA; 2-Oxoglutarate; Oxaloacetate; Succinate; Thiamin diphosphate; Phosphoenolpyruvate; Succinyl-CoA; Fumarate; (S)-Malate; Citrate; Isocitrate; cis-Aconitate; 2-(alpha-Hydroxyethyl)thiamine diphosphate; Oxalosuccinate; 3-Carboxy-1-hydroxypropyl-ThPP; Enzyme N6-(lipoyl)lysine; Enzyme N6-(dihydrolipoyl)lysine; [Dihydrolipoyllysine-residue succinyltransferase] S-succinyldihydrolipoyllysine; [Dihydrolipoyllysine-residue acetyltransferase] S-acetyldihydrolipoyllysine

Name of this pathway: Citrate cycle (TCA cycle) - Microbacterium maritypicum
KEGG pathway mliq00020
Class: Metabolism > Carbohydrate metabolism

The citrate cycle (TCA cycle, Krebs cycle) is an important aerobic pathway for the final steps of the oxidation of carbohydrates and fatty acids. The cycle starts with acetyl-CoA, the activated form of acetate, derived from glycolysis and pyruvate oxidation for carbohydrates and from beta oxidation of fatty acids. The two-carbon acetyl group in acetyl-CoA is transferred to the four-carbon compound of oxaloacetate to form the six-carbon compound of citrate. In a series of reactions two carbons in citrate are oxidized to CO2 and the reaction pathway supplies NADH for use in the oxidative phosphorylation and other metabolic processes. The pathway also supplies important precursor metabolites including 2-oxoglutarate. At the end of the cycle the remaining four-carbon part is transformed back to oxaloacetate. According to the genome sequence data, many organisms seem to lack genes for the full cycle, but contain genes for specific segments.

[Modules complete in this genome]
  Citrate cycle, first carbon oxidation, oxaloacetate => 2-oxoglutarate (M00010)
  Citrate cycle, second carbon oxidation, 2-oxoglutarate => oxaloacetate (M00011)
  Gluconeogenesis, oxaloacetate => fructose-6P (M00003)
  Citrate cycle (TCA cycle, Krebs cycle) (M00009)
  Pyruvate oxidation, pyruvate => acetyl-CoA (M00307)
  Methylcitrate cycle (M00982)

[Related pathways]
  Glycolysis / Gluconeogenesis; Ascorbate and aldarate metabolism; Fatty acid biosynthesis; Fatty acid degradation; Oxidative phosphorylation; Arginine biosynthesis; Alanine, aspartate and glutamate metabolism; Valine, leucine and isoleucine degradation; Tyrosine metabolism; D-Amino acid metabolism; Glyoxylate and dicarboxylate metabolism
